L-glutamate biosynthesis via GLT pathway in Talaromyces islandicus

Class: Amino-acid biosynthesis. Proteins placed by automatic annotation (unreviewed entries).

Sub-pathway: L-glutamate from 2-oxoglutarate and L-glutamine (NAD(+) route)
Step 1 of 1: glutamate synthase (NADH) (EC 1.4.1.14). Genes: GLT1 (PISL3812_00553, A0A0U1LJQ4)
  2 L-glutamate + NAD(+) = L-glutamine + 2-oxoglutarate + NADH + H(+) [RHEA:13753]
